A KEGG organism pathway
Organism: Vigna angularis (adzuki bean) (Eukaryotes > Plants > Eudicots > Pea family)
Derived from the reference map by orthology, which does not show that the pathway is active here.

[Interactions and regulation (reference wiring, genes placed by orthology)]
108325877 [ATR] phosphorylates 108340289 [FANCM].
108340289 [FANCM] binds 108331284 [APITD1]/108336413 [STRA13].
108331442 [TELO2] activates 108325877 [ATR].
The complex of 108332000 [BLM]/108340910 [BLM] + 108331265 [RMI1] + 108339968 [RMI2] + 108319036 [TOP3]/108331574 [TOP3] binds 108340289 [FANCM] and 108332138 [RFA1] group (108332138 [RFA1], 108332166 [RFA1], 108334613 [RFA1], 108322142 [RFA2], 108337352 [RFA2], 108325513 [RPA3], 108329116 [RPA3]).
108338587 [BRIP1] binds 108343332 [BRCA2].
108338587 [BRIP1] activates the complex of 108333915 [MLH1] + 108346141 [PMS2].
108343332 [BRCA2] activates 108319666 [RAD51L2].
108343332 [BRCA2] activates 108335372 [RAD51].
108319434 [FAN1]/108328145 [FAN1] activates the complex of 108333915 [MLH1] + 108346141 [PMS2].

[Genes]
108325877: serine/threonine-protein kinase ATR [K06640; EC 2.7.11.1]
108340289: DEAD-box ATP-dependent RNA helicase FANCM isoform X3 [K10896]
108331284: protein MHF1 homolog [K11511]
108336413: protein MHF2 homolog [K15360]
108331442: uncharacterized protein LOC108331442 isoform X1 [K11137]
108343002: uncharacterized protein LOC108343002 [K15361]
108343044: uncharacterized protein LOC108343044 [K15361]
108344157: uncharacterized protein LOC108344157 [K15361]
108343332: protein BREAST CANCER SUSCEPTIBILITY 2 homolog B-like [K08775]
108319666: DNA repair protein RAD51 homolog 3 isoform X1 [K10870]
108335372: DNA repair protein RAD51 homolog A isoform X1 [K04482]
108338587: uncharacterized protein LOC108338587 isoform X1 [K15362; EC 5.6.2.3]
108319434: fanconi-associated nuclease 1 homolog isoform X1 [K15363; EC 3.1.21.-, 3.1.4.1]
108328145: fanconi-associated nuclease 1 homolog isoform X1 [K15363; EC 3.1.21.-, 3.1.4.1]
108333915: DNA mismatch repair protein MLH1 isoform X2 [K08734]
108346141: DNA mismatch repair protein PMS1 isoform X1 [K10858]
108319965: DNA repair protein REV1 isoform X1 [K03515; EC 2.7.7.-]
108342831: DNA polymerase zeta catalytic subunit isoform X1 [K02350; EC 2.7.7.7]
108319099: DNA polymerase eta isoform X1 [K03509; EC 2.7.7.7]
108319976: DNA polymerase kappa [K03511; EC 2.7.7.7]
108331265: recQ-mediated genome instability protein 1 [K10990]
108339968: uncharacterized protein LOC108339968 [K15365]
108319036: DNA topoisomerase 3-beta isoform X1 [K03165; EC 5.6.2.1]
108331574: DNA topoisomerase 3-alpha isoform X1 [K03165; EC 5.6.2.1]
108332000: ATP-dependent DNA helicase Q-like 3 [K10901; EC 5.6.2.4]
108340910: ATP-dependent DNA helicase Q-like 4A [K10901; EC 5.6.2.4]
108332138: replication protein A 70 kDa DNA-binding subunit A isoform X1 [K07466]
108332166: replication protein A 70 kDa DNA-binding subunit B [K07466]
108334613: replication protein A 70 kDa DNA-binding subunit A isoform X1 [K07466]
108322142: replication protein A 32 kDa subunit A [K10739]
108337352: replication protein A 32 kDa subunit A [K10739]
108325513: replication protein A 14 kDa subunit A [K10740]
108329116: replication protein A 14 kDa subunit B isoform X1 [K10740]
108334342: crossover junction endonuclease MUS81 isoform X1 [K08991; EC 3.1.22.-]
108320891: crossover junction endonuclease EME1B [K10882; EC 3.1.22.-]
108334579: DNA repair endonuclease UVH1 isoform X1 [K10848; EC 3.1.-.-]
108346112: DNA excision repair protein ERCC-1 isoform X1 [K10849]
108339867: structure-specific endonuclease subunit slx1 isoform X2 [K15078; EC 3.6.1.-]
108343069: uncharacterized protein LOC108343069 [K15078; EC 3.6.1.-]

Name of this pathway: Fanconi anemia pathway - Vigna angularis (adzuki bean)
KEGG pathway var03460
Class: Genetic Information Processing > Replication and repair
